ccrgem Chondrus 1.3: plasmalogen biosynthesis I (aerobic)
Organism: Chondrus crispus
6 reactions and 15 genes.

reaction | equation | compartment | EC | gene rule | PMID
ETHANOLAMINE-KINASE-RXN: Choline/ethanolamine kinase, putative | ATP + ethanolamine => H+ + O-phosphoethanolamine + ADP | cytosol | - | (CHC_T00008383001) or (CHC_T00008383001_1) | -
2.7.7.14-RXN: Ethanolamine-phosphate cytidylyltransferase, putative | O-phosphoethanolamine + H+ + CTP => CDP-ethanolamine + diphosphate | cytosol | - | (CHC_T00008907001) or (CHC_T00008907001_1) | -
RXN-17728: acyl/alkyl-DHAP reductase | a 1-alkyl-glycerone 3-phosphate + NADPH + H+ => a 1-alkyl-sn-glycerol 3-phosphate + NADP+ | cytosol | - | (CHC_T00004694001_1) or (CHC_T00000399001_1) or (CHC_T00008374001_1) | -
RXN-17729: 1-acyl-sn-glycerol-3-phosphate acyltransferase | a long-chain acyl-CoA + a 1-alkyl-sn-glycerol 3-phosphate => CoA + a 2-acyl-1-alkyl-sn-glycerol 3-phosphate | cytosol | - | (CHC_T00009396001_1) or (CHC_T00008713001_1) or (CHC_T00009396001) or (CHC_T00009195001) or (CHC_T00008325001) or (CHC_T00008713001) or (CHC_T00008526001) | -
RXN-17730 | a 2-acyl-1-alkyl-sn-glycerol 3-phosphate + H2O => a 2-acyl-1-alkyl-sn-glycerol + phosphate | cytosol | - | CHC_T00009530001_1 | -
CHOLINE-KINASE-RXN: Choline/ethanolamine kinase, putative | choline + ATP => phosphocholine + H+ + ADP | cytosol | - | (CHC_T00008383001) or (CHC_T00008383001_1) | -